Organism: Vaccinium macrocarpon
Source: MapMan bin assignment (PLAZA 5.0)

Genes assigned to this bin (1):
- vmacro01183

MapMan bin: RNA processing > pre-mRNA splicing > U2-type-intron-specific major spliceosome > U1 small nuclear ribonucleoprotein particle (snRNP) > accessory protein activities > pre-mRNA splicing factor (RBM25)
Identifier: 16.2.1.1.5.1
Parent bin: RNA processing > pre-mRNA splicing > U2-type-intron-specific major spliceosome > U1 small nuclear ribonucleoprotein particle (snRNP) > accessory protein activities
